# Protein export - Corynebacterium freneyi
KEGG pathway cfy03060
Organism: Corynebacterium freneyi (Prokaryotes > Bacteria > Actinomycetota > Corynebacterium)
Projected from a reference pathway through KEGG orthologs, so not all of it need apply to this organism.
Class: Genetic Information Processing > Folding, sorting and degradation

Genes
secY (I6L56_10250): preprotein translocase subunit SecY [K03076]
secE (I6L56_09895): preprotein translocase subunit SecE [K03073]
secG (I6L56_02525): preprotein translocase subunit SecG [K03075]
secD (I6L56_02215): protein translocase subunit SecD [K03072]
secF (I6L56_02220): protein translocase subunit SecF [K03074]
yidC (I6L56_08440): membrane protein insertase YidC [K03217]
secA2 (I6L56_03115): accessory Sec system translocase SecA2 [K03070; EC 7.4.2.8]
secA (I6L56_11040): preprotein translocase subunit SecA [K03070; EC 7.4.2.8]
ffh (I6L56_01295): signal recognition particle protein [K03106; EC 3.6.5.4]
ftsY (I6L56_01280): signal recognition particle-docking protein FtsY [K03110]
tatA (I6L56_02890): Sec-independent protein translocase subunit TatA [K03116]
tatB (I6L56_00210): Sec-independent protein translocase protein TatB [K03117]
tatC (I6L56_02895): twin-arginine translocase subunit TatC [K03118]
lepB (I6L56_01385): signal peptidase I [K03100; EC 3.4.21.89]
lspA (I6L56_03920): signal peptidase II [K03101; EC 3.4.23.36]
